# Viral life cycle - HIV-1 - Protobothrops mucrosquamatus (Taiwan habu)
KEGG pathway pmur03250
Organism: Protobothrops mucrosquamatus (Taiwan habu) (Eukaryotes > Animals > Reptiles > Squamata)
Derived from the reference map by orthology, which does not show that the pathway is active here.
Class: Genetic Information Processing > Information processing in viruses

## Interactions and regulation (reference wiring, genes placed by orthology)
  Key: -> activation, -| inhibition, => induced expression, =| repressed expression, --- binding, -+- dissociation, ..> indirect effect, -/- lost interaction, ... state change.
  HGS --- TSG101
  107298485 [PPIA] --- TNPO3
  TNPO3 --- CPSF6/CPSF7
  CPSF6/CPSF7 --- TNPO3
  TNPO3 --- 107298485 [PPIA]
  RAN --- XPO1
  AFF4 --- CDK9; CCNT2/CCNT1; ELL/ELL2; MLLT3/MLLT1
  CDK9 phosphorylates NELFA/NELFB/NELFCD and SUPT4H1/SUPT5H/107291967 [SUPT5H]

## Genes
  FURIN (107289799): furin [K01349; EC 3.4.21.75]
  CDK9 (107298051): cyclin-dependent kinase 9 [K02211; EC 2.7.11.22, 2.7.11.23]
  107298485: peptidyl-prolyl cis-trans isomerase A-like [K03767; EC 5.2.1.8]
  107293850: C-C chemokine receptor type 1 [K04180]
  107294189: C-C chemokine receptor type 5 [K04180]
  CXCR4 (107284398): C-X-C chemokine receptor type 4 [K04189]
  107301724: C-X-C chemokine receptor type 4 [K04189]
  CREBBP (107283968): CREB-binding protein [K04498; EC 2.3.1.48]
  EP300 (107285414): histone acetyltransferase p300 [K04498; EC 2.3.1.48]
  KAT2A (107282649): histone acetyltransferase KAT2A [K06062; EC 2.3.1.48]
  KAT2B (107282900): histone acetyltransferase KAT2B [K06062; EC 2.3.1.48]
  114922421: T-cell surface glycoprotein CD4 [K06454]
  RAN (107295820): GTP-binding nuclear protein Ran [K07936]
  PIN1 (107287223): peptidyl-prolyl cis-trans isomerase NIMA-interacting 1 [K09578; EC 5.2.1.8]
  MAP1B (107289739): microtubule-associated protein 1B [K10429]
  MAP1A (107289802): microtubule-associated protein 1A [K10429]
  SMARCB1 (107285806): SWI/SNF-related matrix-associated actin-dependent regulator of chromatin subfamily B member 1 isoform X1 [K11648]
  107290886: E3 SUMO-protein ligase RanBP2 [K12172; EC 2.3.2.-]
  HGS (107294891): hepatocyte growth factor-regulated tyrosine kinase substrate [K12182]
  TSG101 (107290713): ESCRT-I complex subunit TSG101 [K12183]
  CHMP4A (107292250): charged multivesicular body protein 4A/B [K12194]
  CHMP4B (107294016): charged multivesicular body protein 4A/B [K12194]
  CHMP6 (107286698): charged multivesicular body protein 6 [K12195]
  VPS4A (107283521): vacuolar protein-sorting-associated protein 4 [K12196]
  VPS4B (107283583): vacuolar protein-sorting-associated protein 4 [K12196]
  PDCD6IP (107293568): programmed cell death 6-interacting protein [K12200]
  XPO1 (107290858): exportin-1 [K14290]
  NUP153 (107291519): nuclear pore complex protein Nup153 [K14296]
  CPSF6 (107284406): cleavage and polyadenylation specificity factor subunit 6/7 [K14398]
  CPSF7 (107287934): cleavage and polyadenylation specificity factor subunit 6/7 [K14398]
  107288319: interferon-induced GTP-binding protein Mx [K14754]
  SUPT4H1 (107288562): transcription elongation factor SPT4 [K15171]
  107291967: transcription elongation factor SPT5 [K15172]
  SUPT5H (107291983): transcription elongation factor SPT5 [K15172]
  NELFA (107291441): negative elongation factor A [K15179]
  NELFB (107300221): negative elongation factor B [K15180]
  NELFCD (107295541): negative elongation factor C/D [K15181]
  ELL (107282232): RNA polymerase II elongation factor ELL [K15183]
  ELL2 (107302788): RNA polymerase II elongation factor ELL2 [K15183]
  AFF4 (107298306): AF4/FMR2 family member 4 [K15185]
  MLLT3 (107292741): protein AF-9 [K15187]
  MLLT1 (107297557): protein ENL [K15187]
  CCNT2 (107284396): cyclin T [K15188]
  CCNT1 (107290976): cyclin T [K15188]
  TNPO3 (107296485): transportin-3 [K15436]
  107284232: protein bicaudal D [K18739]
  BICD1 (107287193): protein bicaudal D [K18739]
  BICD2 (107294838): protein bicaudal D [K18739]
  SAMHD1 (107285578): deoxynucleoside triphosphate triphosphohydrolase SAMHD1 [K22544; EC 3.1.5.-]
  PSIP1 (107291083): PC4 and SFRS1-interacting protein [K25057]
  SERINC5 (107300584): serine incorporator 5 [K25655]
  SERINC3 (107300431): serine incorporator 3 [K25661]
  FEZ1 (107291264): fasciculation and elongation protein zeta-1 [K25663]
  MDFIC (107288869): MyoD family inhibitor domain-containing protein [K27688]
